Organism: Thermococcus radiotolerans. Proteins placed by automatic annotation (unreviewed entries).

Sub-pathway: D-glyceraldehyde 3-phosphate and acetaldehyde from 2-deoxy-alpha-D-ribose 1-phosphate
Step 2 of 2: deoxyribose-phosphate aldolase (EC 4.1.2.4). Genes: deoC (A3L10_08345, A0A2Z2MZA7)
  2-deoxy-D-ribose 5-phosphate = D-glyceraldehyde 3-phosphate + acetaldehyde [RHEA:12821]

Pathway: 2-deoxy-D-ribose 1-phosphate degradation (carbohydrate degradation) in Thermococcus radiotolerans.
